Lipid IV(A) biosynthesis in Methylobacterium durans

Class: Glycolipid biosynthesis. Proteins placed by automatic annotation (unreviewed entries).

Sub-pathway: lipid IV(A) from (3R)-3-hydroxytetradecanoyl-[acyl-carrier-protein] and UDP-N-acetyl-alpha-D-glucosamine
Step 1 of 6: acyl-[acyl-carrier-protein]--UDP-N-acetylglucosamine O-acyltransferase (EC 2.3.1.129). Genes: lpxA (DK389_16715, A0A2U8WGE1)
  a (3R)-hydroxyacyl-[ACP] + UDP-N-acetyl-alpha-D-glucosamine = a UDP-3-O-[(3R)-3-hydroxyacyl]-N-acetyl-alpha-D-glucosamine + holo-[ACP] [RHEA:67812]
Step 2 of 6: UDP-3-O-acyl-N-acetylglucosamine deacetylase (EC 3.5.1.108). Genes: lpxC (DK389_13390, A0A2U8W5C9), lpxC (DK389_21900, A0A2U8W9K0)
  a UDP-3-O-[(3R)-3-hydroxyacyl]-N-acetyl-alpha-D-glucosamine + H2O = a UDP-3-O-[(3R)-3-hydroxyacyl]-alpha-D-glucosamine + acetate [RHEA:67816]
Step 6 of 6: tetraacyldisaccharide 4'-kinase (EC 2.7.1.130). Genes: lpxK (DK389_07055, A0A2U8WG79)
  a lipid A disaccharide + ATP = a lipid IVA + ADP + H(+) [RHEA:67840]
